One subsystem of EMBL GEMs Mycobacterium hassiacum DSM 44199, a genome-scale metabolic model of Mycobacterium hassiacum DSM 44199: 5 reactions and 4 genes.
The model file names no subsystems; reactions are grouped by the subsystem or pathway that their identifiers have in BiGG, VMH, KEGG or MetaCyc, so a group may be only a fragment of its pathway.

- Acetyl-CoA + Decanoyl CoA <-> 3-Oxododecanoyl-CoA + CoA in the cytosol. Acetyl CoA C acyltransferase  decanoyl CoA (EC 2.3.1.16), encoded by WP_005629554.1.
- Acetyl-CoA + Dodecanoyl CoA n C120CoA <-> 3-Oxotetradecanoyl-CoA + CoA in the cytosol. Acetyl CoA C acyltransferase  dodecanoyl CoA, encoded by WP_005629554.1.
- O2 + 2 2-Methylbutanoyl-CoA -> 2 H2O + 2 Trans-2-Methylbut-2-enoyl-CoA in the cytosol. Acyl CoA dehydrogenase  2 methylbutnoyl CoA (EC 1.3.99.2), encoded by WP_005625273.1 or WP_005629019.1.
- NAD+ + Decanoyl CoA <-> Trans-Dec-2-enoyl-CoA + H+ + NADH in the cytosol. Acyl CoA dehydrogenase  decanoyl CoA (EC 1.1.1, 1.3.99.3), encoded by WP_026213410.1.
- NAD+ + Dodecanoyl CoA n C120CoA <-> H+ + NADH + Trans Dodec 2 enoyl CoA in the cytosol. Acyl CoA dehydrogenase  dodecanoyl CoA, encoded by WP_026213410.1.

Subsystem: Lipids